L-homocysteine biosynthesis in Halorubrum distributum JCM 9100

Class: Amino-acid biosynthesis. Proteins placed by automatic annotation (unreviewed entries).

Sub-pathway: L-homocysteine from S-adenosyl-L-homocysteine
Step 1 of 1: adenosylhomocysteinase (EC 3.13.2.1). Genes: ahcY (C465_14761, M0EFJ8)
  S-adenosyl-L-homocysteine + H2O = L-homocysteine + adenosine [RHEA:21708]
